MapMan bin: Secondary metabolism > terpenoids > mevalonate pathway > mevalonate kinase
Species: Digitaria exilis
Database: MapMan bin assignment (PLAZA 5.0)
Identifier: 9.1.1.4
Parent bin: Secondary metabolism > terpenoids > mevalonate pathway

Genes assigned to this bin (2):
- Dexi7A01G0015260
- Dexi7B01G0016030
